A KEGG organism pathway
Organism: Maricurvus nonylphenolicus (Prokaryotes > Bacteria > other Gammaproteobacteria > Maricurvus)
Genes are placed on KEGG's reference pathway by orthology. The organism may not use every step.
Only part of this genome's gene assignments is listed here.

Genes
  secB (R50073_45880): preprotein translocase subunit SecB [K03071]
  secE (R50073_04290): preprotein translocase subunit SecE [K03073]
  secF (R50073_29040): preprotein translocase subunit SecF [K03074]
  secG (R50073_03650): preprotein translocase subunit SecG [K03075]
  secY (R50073_04730): preprotein translocase subunit SecY [K03076]
  lepB (R50073_29690): signal peptidase I [K03100; EC 3.4.21.89]
  lspA (R50073_05160): signal peptidase II [K03101; EC 3.4.23.36]
  ffh (R50073_29420): signal recognition particle subunit SRP54 [K03106; EC 3.6.5.4]
  ftsY (R50073_00610): fused signal recognition particle receptor [K03110]
  tatA (R50073_45310): sec-independent protein translocase protein TatA [K03116]
  tatC (R50073_45330): sec-independent protein translocase protein TatC [K03118]
  yajC (R50073_24890): preprotein translocase subunit YajC [K03210]
  yidC (R50073_48800): YidC/Oxa1 family membrane protein insertase [K03217]

This pathway is Protein export - Maricurvus nonylphenolicus.
KEGG pathway mny03060
Class: Genetic Information Processing > Folding, sorting and degradation

The protein export is the active transport of proteins from the cytoplasm to the exterior of the cell, or to the periplasmic compartment in Gram-negative bacteria. The sec dependent pathway is the general protein export system that transports newly synthesized proteins into or across the cell membrane. The translocation channel is formed from a conserved trimeric membrane protein complex, called the Sec61/SecY complex. The twin-arginine translocation (Tat) pathway is another protein transport system that transports folded proteins in bacteria, archaea, and chloroplasts. Many Tat systems comprise three functionally different membrane proteins, TatA, TatB, and TatC, but TatA and TatE seem to have overlapping functions, with TatA having by far the more important role.
